Organism: Brachypodium distachyon
Source: MapMan bin assignment (PLAZA 5.0)

Genes assigned to this bin (2):
- LOC104581395 (septin and tuftelin-interacting protein 1 homolog 1)
- LOC100835462 (septin and tuftelin-interacting protein 1 homolog 1)

MapMan bin: RNA processing > pre-mRNA splicing > spliceosome assembly and disassembly > Intron-Lariat Spliceosome (ILS) complex > component STIPL
Identifier: 16.2.7.3.2
Parent bin: RNA processing > pre-mRNA splicing > spliceosome assembly and disassembly > Intron-Lariat Spliceosome (ILS) complex
